MapMan bin: DNA damage response > homologous recombination repair (HR) > BRCC DNA-damage response complex
Species: Acer truncatum
Database: MapMan bin assignment (PLAZA 5.0)
Identifier: 14.3.2
Parent bin: DNA damage response > homologous recombination repair (HR)
Child terms with annotated genes: DNA damage response > homologous recombination repair (HR) > BRCC DNA-damage response complex > component BRCA2 (1); DNA damage response > homologous recombination repair (HR) > BRCC DNA-damage response complex > component BRCC36 (1); DNA damage response > homologous recombination repair (HR) > BRCC DNA-damage response complex > component BRCC45 (2); DNA damage response > homologous recombination repair (HR) > BRCC DNA-damage response complex > component RAD51 (1); DNA damage response > homologous recombination repair (HR) > BRCC DNA-damage response complex > component NBA1 (1)

DNA damage response > homologous recombination repair (HR) > BRCC DNA-damage response complex > component BRCA2 (1):
Atru.chr8.2328

DNA damage response > homologous recombination repair (HR) > BRCC DNA-damage response complex > component BRCC36 (1):
Atru.chr1.3093

DNA damage response > homologous recombination repair (HR) > BRCC DNA-damage response complex > component BRCC45 (2):
Atru.chr13.285 Atru.BG.246.p

DNA damage response > homologous recombination repair (HR) > BRCC DNA-damage response complex > component RAD51 (1):
- Atru.chr7.1786

DNA damage response > homologous recombination repair (HR) > BRCC DNA-damage response complex > component NBA1 (1):
- Atru.chr7.2018
